One subsystem of 13616 (GEMsforTrophicLevels), a genome-scale metabolic model of Monodelphis domestica: 11 reactions and 7 genes.

1. HMR_4064, EC 3.1.3.74
   H2O + pyridoxal-phosphate => Pi + pyridoxal  (cytosol)
   Genes: ENSMODG00000000273 or KLHL23 or PHOSPHO2 or PDXP
   Evidence: PMID 1322411, 14522954

2. HMR_4065, EC 2.7.1.35
   ATP + pyridoxal => ADP + H+ + pyridoxal-phosphate  (cytosol)
   Genes: PDXK
   Evidence: PMID 6088736

3. HMR_4071, EC 1.1.3.12, 1.4.3.5
   H2O2 + pyridoxal <=> O2 + pyridoxine  (cytosol)
   Genes: PNPO
   Evidence: PMID 6088736, 9601034

4. HMR_4066, EC 2.7.1.35
   ATP + pyridoxine => ADP + H+ + pyridoxine-phosphate  (cytosol)
   Genes: PDXK
   Evidence: PMID 6088736

5. HMR_4067, EC 1.4.3.5
   O2 + pyridoxine-phosphate => H2O2 + pyridoxal-phosphate  (cytosol)
   Genes: PNPO
   Evidence: PMID 6088736, 9601034

6. HMR_8725, EC 3.1.3.74
   H2O + pyridoxine-phosphate => Pi + pyridoxine  (cytosol)
   Genes: PHOSPHO2 or PDXP

7. HMR_8102, EC 1.2.3.1
   H2O + O2 + pyridoxal => 4-pyridoxate + H2O2  (cytosol)
   Genes: AOX1

8. HMR_4068, EC 2.7.1.35
   ATP + pyridoxamine => ADP + H+ + pyridoxamine-phosphate  (cytosol)
   Genes: PDXK
   Evidence: PMID 6088736

9. HMR_4069, EC 1.4.3.5
   H2O + O2 + pyridoxamine-phosphate => H+ + H2O2 + NH3 + pyridoxal-phosphate  (cytosol)
   Genes: PNPO
   Evidence: PMID 6088736, 9601034

10. HMR_8724, EC 3.1.3.74
   H2O + pyridoxamine-phosphate => Pi + pyridoxamine  (cytosol)
   Genes: PHOSPHO2 or PDXP

11. HMR_4070, EC 1.4.3.5
   H2O + O2 + pyridoxamine => H+ + H2O2 + NH3 + pyridoxal  (cytosol)
   Genes: PNPO
   Evidence: PMID 6088736, 9601034

Genes: ENSMODG00000000273, KLHL23, PHOSPHO2, PDXP, PDXK, PNPO, AOX1

Subsystem: Vitamin B6 metabolism